Organism: Oryza brachyantha
Source: MapMan bin assignment (PLAZA 5.0)

Component (1):
- LOC102721342 (DNA repair endonuclease UVH1)

Scaffolding component (1):
LOC102717007

MapMan bin: DNA damage response > nucleotide excision repair (NER) > XPF-ERCC1 DNA repair endonuclease complex
Identifier: 14.6.4
Parent bin: DNA damage response > nucleotide excision repair (NER)
Child terms with annotated genes: DNA damage response > nucleotide excision repair (NER) > XPF-ERCC1 DNA repair endonuclease complex > endonuclease component XPF (1); DNA damage response > nucleotide excision repair (NER) > XPF-ERCC1 DNA repair endonuclease complex > scaffolding component ERCC1 (1)
